Lipid metabolism > glycerolipid biosynthesis > phosphatidate > endoplasmic reticulum phosphatidate biosynthesis > glycerol-3-phosphate acyltransferase (GPAT4-8)
Calamus simplicifolius, MapMan bin assignment (PLAZA 5.0)

Identifier: 5.2.1.2.2
Parent bin: Lipid metabolism > glycerolipid biosynthesis > phosphatidate > endoplasmic reticulum phosphatidate biosynthesis

Genes assigned to this bin (2):
- CALSI_Maker00036688
- CALSI_Maker00024886
